One subsystem of Path2Models BMID000000141258, a genome-scale metabolic model of Ustilago maydis (strain 521 / FGSC 9021): 19 reactions and 19 genes.
The model assigns no subsystems; reactions are grouped by the KEGG pathway of their KEGG reaction, so a group may be only a fragment of its pathway. Arrows are two-way because the pipeline did not curate directions.

1. Dolichyl-diphosphate phosphohydrolase, EC 3.6.1.43
   H2O + Dolichyl diphosphate <-> 2 H(+) + Dolichyl phosphate + phosphate  (intracellular)
   Genes: UM04117_1

2. R06259_c, EC 2.4.1.259
   Dolichyl phosphate + MNXM9265 <-> Dolichyl phosphate D-mannose + MNXM9262  (intracellular)
   Genes: UM06088_1

3. GDPmannose:dolichyl-phosphate O-beta-D-mannosyltransferase, EC 2.4.1.83
   H(+) + GDP-alpha-D-mannose + Dolichyl phosphate <-> Dolichyl phosphate D-mannose + GDP(2-)  (intracellular)
   Genes: UM06329_1

4. R06261_c, EC 2.4.1.261
   Dolichyl phosphate D-mannose + MNXM9273 <-> (alpha-D-Mannosyl)8-beta-D-mannosyl-diacetylchitobiosyldiphosphodolichol + Dolichyl phosphate  (intracellular)
   Genes: UM06088_1

5. UDPglucose:dolichyl-phosphate beta-D-glucosyltransferase, EC 2.4.1.117
   UDP + Dolichyl beta-D-glucosyl phosphate <-> UDP-D-glucose(2-) + Dolichyl phosphate  (intracellular)
   Genes: UM01231_1

6. UDP-N-acetyl-D-glucosamine:dolichyl-phosphate N-acetyl-D-glucosamine phosphotransferase, EC 2.7.8.15
   UDP-N-acetyl-alpha-D-glucosamine(2-) + Dolichyl phosphate <-> UMP(2-) + N-Acetyl-D-glucosaminyldiphosphodolichol  (intracellular)
   Genes: UM03679_1

7. R06264_c, EC 2.4.1.-, 2.4.1.256
   Dolichyl phosphate + MNXM9308 <-> Dolichyl beta-D-glucosyl phosphate + MNXM9258  (intracellular)
   Genes: UM05547_1

8. R06263_c, EC 2.4.1.265
   Dolichyl phosphate + MNXM9258 <-> Dolichyl beta-D-glucosyl phosphate + MNXM9336  (intracellular)
   Genes: UM00605_1

9. Dolichyl-beta-D-glucosyl-phosphate dolichylphosphohydrolase, EC 3.1.4.48
   H2O + Dolichyl beta-D-glucosyl phosphate <-> H(+) + D-glucopyranose + Dolichyl phosphate  (intracellular)
   Genes: UM01231_1

10. MNXR16404_i, EC 3.2.1.84
   H2O + MNXM9298 <-> D-glucopyranose + MNXM9295  (intracellular)
   Genes: UM04405_1

11. MNXR16405_i, EC 3.2.1.84
   H2O + MNXM9295 <-> D-glucopyranose + MNXM6479  (intracellular)
   Genes: UM04405_1

12. R05982_c, EC 3.2.1.113
   4 H2O + MNXM6479 <-> 4 D-mannopyranose + MNXM9328  (intracellular)
   Genes: UM01957_1 or UM02227_1 or UM03715_1

13. MNXR16403_i, EC 3.2.1.106
   H2O + MNXM9288 <-> D-glucopyranose + MNXM9298  (intracellular)
   Genes: UM02734_1

14. glycosyl transferase family 1 protein, EC 2.4.1.131
   GDP-alpha-D-mannose + MNXM9326 <-> GDP(2-) + (alpha-D-Mannosyl)4-beta-D-mannosyl-diacetylchitobiosyldiphosphodolichol  (intracellular)
   Genes: UM05209_1

15. GDPmannose:glycolipid 1,3-alpha-D-mannosyltransferase, EC 2.4.1.132
   GDP(2-) + alpha-D-Mannosyl-beta-D-mannosyl-diacetylchitobiosyldiphosphodolichol <-> beta-D-Mannosyldiacetylchitobiosyldiphosphodolichol + GDP-alpha-D-mannose  (intracellular)
   Genes: UM02653_1

16. GDPmannose:chitobiosyldiphosphodolichol beta-D-mannosyltransferase, EC 2.4.1.142
   GDP(2-) + beta-D-Mannosyldiacetylchitobiosyldiphosphodolichol <-> N,N'-Diacetylchitobiosyldiphosphodolichol + GDP-alpha-D-mannose  (intracellular)
   Genes: UM04649_1

17. GDP-mannose:glycolipid 1,2-alpha-D-mannosyltransferase, EC 2.4.1.131
   GDP-alpha-D-mannose + MNXM9296 <-> GDP(2-) + MNXM9326  (intracellular)
   Genes: UM05209_1

18. GDP-D-mannose:D-Man-alpha-(1->3)-D-Man-beta-(1->4)-D-GlcNAc-beta-(1->4)-D-GlcNAc-diphosphodolichol alpha-6-mannosyltransferase, EC 2.4.1.257
   GDP(2-) + MNXM9296 <-> alpha-D-Mannosyl-beta-D-mannosyl-diacetylchitobiosyldiphosphodolichol + GDP-alpha-D-mannose  (intracellular)
   Genes: UM02653_1

19. R05976_c, EC 2.4.99.18
   Dolichyl diphosphate + MNXM9288 <-> Protein asparagine + MNXM9308  (intracellular)
   Genes: UM05293_1 or UM04198_1 or UM04994_1 or UM05769_1

Subsystem: N-Glycan biosynthesis